MapMan bin: Solute transport > primary active transport > V-type ATPase complex > peripheral V1 subcomplex
Species: Marchantia polymorpha
Database: MapMan bin assignment (MapMan store resource 538)
Identifier: 24.1.1.2
Parent bin: Solute transport > primary active transport > V-type ATPase complex
Child terms with annotated genes: Solute transport > primary active transport > V-type ATPase complex > peripheral V1 subcomplex > subunit A (1); Solute transport > primary active transport > V-type ATPase complex > peripheral V1 subcomplex > subunit B (2); Solute transport > primary active transport > V-type ATPase complex > peripheral V1 subcomplex > subunit C (1); Solute transport > primary active transport > V-type ATPase complex > peripheral V1 subcomplex > subunit D (1); Solute transport > primary active transport > V-type ATPase complex > peripheral V1 subcomplex > subunit E (2); Solute transport > primary active transport > V-type ATPase complex > peripheral V1 subcomplex > subunit F (1); Solute transport > primary active transport > V-type ATPase complex > peripheral V1 subcomplex > subunit G (3); Solute transport > primary active transport > V-type ATPase complex > peripheral V1 subcomplex > subunit H (1)

Solute transport > primary active transport > V-type ATPase complex > peripheral V1 subcomplex > subunit A (1):
- mapoly0011s0112

Solute transport > primary active transport > V-type ATPase complex > peripheral V1 subcomplex > subunit B (2):
mapoly0093s0019, mapoly0113s0041

Solute transport > primary active transport > V-type ATPase complex > peripheral V1 subcomplex > subunit C (1):
mapoly0126s0013

Solute transport > primary active transport > V-type ATPase complex > peripheral V1 subcomplex > subunit D (1):
- mapoly0105s0055

Solute transport > primary active transport > V-type ATPase complex > peripheral V1 subcomplex > subunit E (2):
- mapoly0045s0035
- mapoly0157s0004

Solute transport > primary active transport > V-type ATPase complex > peripheral V1 subcomplex > subunit F (1):
mapoly0079s0004

Solute transport > primary active transport > V-type ATPase complex > peripheral V1 subcomplex > subunit G (3):
mapoly0030s0104, mapoly0188s0004, mapoly0006s0191

Solute transport > primary active transport > V-type ATPase complex > peripheral V1 subcomplex > subunit H (1):
- mapoly0102s0002
